L-proline degradation into L-glutamate in Schizopora paradoxa

Class: Amino-acid degradation. Proteins placed by automatic annotation (unreviewed entries).

Sub-pathway: L-glutamate from L-proline
Step 2 of 2: L-glutamate gamma-semialdehyde dehydrogenase (EC 1.2.1.88). Genes: SCHPADRAFT_903227 (A0A0H2RRT6)
  L-glutamate 5-semialdehyde + NAD(+) + H2O = L-glutamate + NADH + 2 H(+) [RHEA:30235]
